# DNA damage response > nucleotide excision repair (NER) > multi-functional TFIIh complex > CAK kinase module > scaffolding subunit TFB3

Organism: Setaria italica
Source: MapMan bin assignment (PLAZA 5.0)

Genes assigned to this bin (1):
- Seita.4G057800

Identifier: 14.6.3.1.1
Parent bin: DNA damage response > nucleotide excision repair (NER) > multi-functional TFIIh complex > CAK kinase module
